D-myo-inositol (1,4,5)-trisphosphate degradation

Organism: Eucalyptus grandis
Source: EgrandisCyc enzyme list, placed on PMN pathways by enzyme name (computationally predicted pathway/genome database)

Identifier: PWY-6363
Pathway class: Cyclitol Degradation
Linked pathways: myo-inositol -> 3-phosphoinositide biosynthesis -> D-myo-inositol (1,4,5)-trisphosphate biosynthesis; D-myo-inositol (1,4,5)-trisphosphate -> D-myo-inositol (1,4,5)-trisphosphate biosynthesis
Evidence in the reference record: computational

Summary (from the reference record of this pathway):
Summary from MetaCyc: D-myo-inositol (1,4,5)-trisphosphate is a secondary messenger molecule used in signal transduction and lipid signaling in eukaryotic cells. It mediates the biological response of a large number of hormones and neurotransmitters in target cells by regulating calcium release from intracellular stores. D-myo-inositol (1,4,5)-trisphosphate is synthesized by hydrolysis of phosphatidylinositol 4,5-bisphosphate (PIP2), a phospholipid that is located in the plasma membrane, by the action of phospholipase C, as described in D-myo-inositol (1,4,5)-trisphosphate biosynthesis. Once formed, the levels of D-myo-inositol (1,4,5)-trisphosphate are tightly regulated by two mechanisms. In the first mechanism, which is described in this pathway, the compound is dephosphorylated in three successive steps, via D-myo-inositol (1,4)-bisphosphate and 1D-myo-inositol 4-monophosphate [PMID 6285891, 6095097], providing myo-inositol that can be recycled to the plasma membrane as posphatidylinositol. In the second mechanism, D-myo-inositol (1,4,5)-trisphosphate is phosphorylated further to generate additional phosphoinositol compounds, many of which play key roles in various cellular processes (see D-myo-inositol (1,3,4)-trisphosphate biosynthesis).

Reaction steps:
1. H2O + D-myo-inositol (1,4,5)-trisphosphate => D-myo-inositol (1,4)-bisphosphate + phosphate (EC 3.1.3.56; 3.1.3.56-RXN)
   enzyme: Ins(1,4,5)P3 5-phosphatase, encoded by Eucgr.A00431, Eucgr.E00306
2. D-myo-inositol (1,4)-bisphosphate + H2O => phosphate + 1D-myo-inositol 4-monophosphate (EC 3.1.3.57; 3.1.3.57-RXN)
   enzyme: inositol 1,4-bisphosphate 1-phosphatase, encoded by Eucgr.I00195
3. 1D-myo-inositol 4-monophosphate + H2O => myo-inositol + phosphate (EC 3.1.3.25; RXN-10952)
   no enzyme is linked to this step in the database

Genes (3): Eucgr.A00431, Eucgr.E00306, Eucgr.I00195
